TRNA-queuosine biosynthesis in Pseudoalteromonas byunsanensis

Class: tRNA modification. Proteins placed by automatic annotation (unreviewed entries).

Member: preQ1 synthase (EC 1.7.1.13). Genes: queF (BIW53_13505, A0A1S1N6H6)
  7-aminomethyl-7-carbaguanine + 2 NADP(+) = 7-cyano-7-carbaguanine + 2 NADPH + 3 H(+) [RHEA:13409]
Member: tRNA-guanosine(34) preQ1 transglycosylase (EC 2.4.2.29). Genes: tgt (BIW53_06175, A0A1S1N9D5)
  7-aminomethyl-7-carbaguanine + guanosine(34) in tRNA = 7-aminomethyl-7-carbaguanosine(34) in tRNA + guanine [RHEA:24104]
Member: S-adenosylmethionine:tRNA ribosyltransferase-isomerase (EC 2.4.99.17). Genes: queA (BIW53_06180, A0A1S1NBP0)
  7-aminomethyl-7-carbaguanosine(34) in tRNA + S-adenosyl-L-methionine = epoxyqueuosine(34) in tRNA + adenine + L-methionine + 2 H(+) [RHEA:32155]
Member: epoxyqueuosine reductase (EC 1.17.99.6). Genes: queG (BIW53_01225, A0A1S1NDT7)
  epoxyqueuosine(34) in tRNA + AH2 = queuosine(34) in tRNA + A + H2O [RHEA:32159]
